Glycolysis in Algoriphagus alkaliphilus

Class: Carbohydrate degradation. Proteins placed by automatic annotation (unreviewed entries).

Sub-pathway: D-glyceraldehyde 3-phosphate and glycerone phosphate from D-glucose
Step 2 of 4: glucose-6-phosphate isomerase (EC 5.3.1.9). Genes: pgi (SAMN03080617_02530, A0A1G5YIX3)
  alpha-D-glucose 6-phosphate = beta-D-fructose 6-phosphate [RHEA:11816]
Step 3 of 4: 6-phosphofructokinase (EC 2.7.1.11). Genes: pfkA (SAMN03080617_01561, A0A1G5X7W9), pfkA (SAMN03080617_01633, A0A1G5XBN6)
  beta-D-fructose 6-phosphate + ATP = beta-D-fructose 1,6-bisphosphate + ADP + H(+) [RHEA:16109]
Step 4 of 4: fructose-bisphosphate aldolase (EC 4.1.2.13). Genes: SAMN03080617_01626 (A0A1G5XAN3)
  beta-D-fructose 1,6-bisphosphate = D-glyceraldehyde 3-phosphate + dihydroxyacetone phosphate [RHEA:14729]

Sub-pathway: D-glyceraldehyde 3-phosphate from glycerone phosphate
Step 1 of 1: triose-phosphate isomerase (EC 5.3.1.1). Genes: tpiA (SAMN03080617_00031, A0A1G5UUF1)
  D-glyceraldehyde 3-phosphate = dihydroxyacetone phosphate [RHEA:18585]

Sub-pathway: pyruvate from D-glyceraldehyde 3-phosphate
Step 2 of 5: phosphoglycerate kinase (EC 2.7.2.3). Genes: pgk (SAMN03080617_02804, A0A1G5YSH3)
  (2R)-3-phosphoglycerate + ATP = (2R)-3-phospho-glyceroyl phosphate + ADP [RHEA:14801]
Step 3 of 5: phosphoglycerate mutase (2,3-diphosphoglycerate-dependent) (EC 5.4.2.11); phosphoglycerate mutase (2,3-diphosphoglycerate-independent) (EC 5.4.2.12). Genes: gpmI (SAMN03080617_04296, A0A1G5ZQH7)
  (2R)-2-phosphoglycerate = (2R)-3-phosphoglycerate [RHEA:15901]
Step 4 of 5: phosphopyruvate hydratase (EC 4.2.1.11). Genes: eno (SAMN03080617_02948, A0A1G5YX29)
  (2R)-2-phosphoglycerate = phosphoenolpyruvate + H2O [RHEA:10164]
Step 5 of 5: pyruvate kinase (EC 2.7.1.40). Genes: SAMN03080617_01549 (A0A1G5X8S1), SAMN03080617_03752 (A0A1G5ZFA5)
  pyruvate + ATP = phosphoenolpyruvate + ADP + H(+) [RHEA:18157]

Not placed at a step:
Other members. Genes: SAMN03080617_03538 (A0A1G5ZBT4)
